Organism: Gallus gallus

Ligands in cell-cell communication lists:
- MYOC: listed by ConnectomeDB2025; inferred from the human pair; PMID 19188438
- WNT1 (Protein Wnt-1): listed by ConnectomeDB2025; inferred from the human pair; PMID 21752258
- WNT10A: listed by ConnectomeDB2025; inferred from the human pair; PMID 28733458
- WNT2: listed by ConnectomeDB2025; inferred from the human pair; PMID 10557084
- WNT3: listed by ConnectomeDB2025; inferred from the human pair; PMID 10557084, 28733458
- WNT3A (Protein Wnt-3a): listed by ConnectomeDB2025; inferred from the human pair; PMID 10557084, 25605717, 28733458
- WNT4 (Protein Wnt-4): listed by ConnectomeDB2025; inferred from the human pair; PMID 31216173
- WNT5A: listed by ConnectomeDB2025; inferred from the human pair; PMID 25605717
- WNT5B: listed by ConnectomeDB2025; inferred from the human pair; PMID 25605717
- WNT7A: listed by ConnectomeDB2025; inferred from the human pair; PMID 28733458
- WNT7B (Protein Wnt-7b): listed by ConnectomeDB2025; inferred from the human pair; PMID 15923619, 28733458
- WNT9A (Protein Wnt-9a): listed by ConnectomeDB2025; inferred from the human pair; PMID 28733458

Receptor: FZD1
Protein name: Frizzled-1